Autophagy - other - Carassius auratus (goldfish)
KEGG pathway caua04136
Organism: Carassius auratus (goldfish) (Eukaryotes > Animals > Fishes > Cypriniformes)
The steps and any description are KEGG's general ones. This genome's genes are matched to them by orthology.
Class: Cellular Processes > Transport and catabolism

[Interactions and regulation (reference wiring, genes placed by orthology)]
- rptor binds mtor.
- The complex of rptor + mtor inhibits the complex of 113058408 [ULK2]/113115130 [ULK2] + atg13/113051458 [ATG13] + 113109924 [ATG101] by phosphorylation.
- The complex of rptor + mtor activates igbp1.
- igbp1 activates ppp2cab group (ppp2cab, ppp2caa, ppp2cb, 113053971 [PPP2C], 113063833 [PPP2C], 113114011 [PPP2C]).
- ppp2cab group inhibits the complex of 113058408 [ULK2]/113115130 [ULK2] + atg13/113051458 [ATG13] + 113109924 [ATG101] by dephosphorylation.
- 113058408 [ULK2]/113115130 [ULK2] activates atg13/113051458 [ATG13].
- atg13/113051458 [ATG13] binds 113109924 [ATG101].
- 113052107 [PIK3C3]/113105813 [PIK3C3] activates 1-Phosphatidyl-D-myo-inositol by phosphorylation.
- 113054591 [ATG10L]/113070922 [ATG10L]/113110307 [ATG10L] activates atg12/113059487 [ATG12].
- atg5/113060035 [ATG5] binds atg12/113059487 [ATG12].
- 113058797 [ATG16L1]/113080032 [ATG16L1] binds the complex of atg12/113059487 [ATG12] + atg5/113060035 [ATG5].
- The complex of 113058797 [ATG16L1]/113080032 [ATG16L1] + atg12/113059487 [ATG12] + atg5/113060035 [ATG5] indirectly activates gabarapa group (gabarapa, gabarap, gabarapl2, gabarapb, 113043653 [GABARAP], 113059959 [GABARAP], 113091313 [GABARAP], 113116382 [GABARAP]).
- The complex of 113058797 [ATG16L1]/113080032 [ATG16L1] + atg12/113059487 [ATG12] + atg5/113060035 [ATG5] activates atg3/113050925 [ATG3].
- atg3/113050925 [ATG3] activates gabarapa group.
- atg4b group (atg4b, atg4c, 113038276 [ATG4], 113043998 [ATG4], 113044099 [ATG4], 113048351 [ATG4], 113050632 [ATG4], 113063904 [ATG4], 113067860 [ATG4]) activates gabarapa group.
- atg4b group inhibits the complex of gabarapa group + Phosphatidylethanolamine.
- atg7 activates atg12/113059487 [ATG12] and gabarapa group.

[Genes]
- 113052107: phosphatidylinositol 3-kinase catalytic subunit type 3-like isoform X1 [K00914; EC 2.7.1.137]
- 113105813: phosphatidylinositol 3-kinase catalytic subunit type 3 isoform X1 [K00914; EC 2.7.1.137]
- ppp2cab (113038244): serine\/threonine-protein phosphatase 2A catalytic subunit alpha isoform-like [K04382; EC 3.1.3.16]
- 113053971: serine\/threonine-protein phosphatase 2A catalytic subunit beta isoform [K04382; EC 3.1.3.16]
- ppp2caa (113057597): serine\/threonine-protein phosphatase 2A catalytic subunit alpha isoform-like [K04382; EC 3.1.3.16]
- 113063833: serine\/threonine-protein phosphatase 2A catalytic subunit alpha isoform [K04382; EC 3.1.3.16]
- ppp2cb (113109519): serine/threonine-protein phosphatase 2A catalytic subunit beta isoform [K04382; EC 3.1.3.16]
- 113114011: serine\/threonine-protein phosphatase 2A catalytic subunit alpha isoform-like [K04382; EC 3.1.3.16]
- mtor (113097237): serine/threonine-protein kinase mTOR [K07203; EC 2.7.11.1]
- rptor (113071303): regulatory-associated protein of mTOR isoform X1 [K07204]
- 113058408: serine/threonine-protein kinase ULK2-like isoform X1 [K08269; EC 2.7.11.1]
- 113115130: serine/threonine-protein kinase ULK2-like isoform X1 [K08269; EC 2.7.11.1]
- 113051458: autophagy-related protein 13-like isoform X1 [K08331]
- atg13 (113106101): autophagy-related protein 13 isoform X1 [K08331]
- 113059511: phosphoinositide 3-kinase regulatory subunit 4-like isoform X1 [K08333; EC 2.7.11.1]
- 113059512: phosphoinositide 3-kinase regulatory subunit 4-like isoform X1 [K08333; EC 2.7.11.1]
- pik3r4 (113115987): phosphoinositide 3-kinase regulatory subunit 4-like isoform X1 [K08333; EC 2.7.11.1]
- becn1 (113076761): beclin-1 [K08334]
- 113059487: LOW QUALITY PROTEIN: ubiquitin-like protein ATG12 [K08336]
- atg12 (113116340): ubiquitin-like protein ATG12 [K08336]
- atg7 (113054926): ubiquitin-like modifier-activating enzyme ATG7 [K08337]
- 113060035: autophagy protein 5-like [K08339]
- atg5 (113116502): autophagy protein 5-like isoform X1 [K08339]
- 113043653: gamma-aminobutyric acid receptor-associated protein-like 2 [K08341]
- gabarapa (113048778): gamma-aminobutyric acid receptor-associated protein-like [K08341]
- gabarap (113051828): gamma-aminobutyric acid receptor-associated protein [K08341]
- 113059959: gamma-aminobutyric acid receptor-associated protein-like 1 [K08341]
- gabarapl2 (113067172): gamma-aminobutyric acid receptor-associated protein-like 2 [K08341]
- 113091313: gamma-aminobutyric acid receptor-associated protein-like [K08341]
- gabarapb (113106438): gamma-aminobutyric acid receptor-associated protein [K08341]
- 113116382: gamma-aminobutyric acid receptor-associated protein-like 1 isoform X1 [K08341]
- 113038276: cysteine protease ATG4A-like isoform X1 [K08342; EC 3.4.22.-]
- 113043998: cysteine protease ATG4D-like [K08342; EC 3.4.22.-]
- 113044099: cysteine protease ATG4D-like [K08342; EC 3.4.22.-]
- 113048351: cysteine protease ATG4D-like [K08342; EC 3.4.22.-]
- 113050632: cysteine protease ATG4B isoform X1 [K08342; EC 3.4.22.-]
- 113063904: cysteine protease ATG4A-like [K08342; EC 3.4.22.-]
- 113067860: cysteine protease ATG4D-like [K08342; EC 3.4.22.-]
- atg4b (113098772): cysteine protease ATG4B-like isoform X1 [K08342; EC 3.4.22.-]
- atg4c (113100202): cysteine protease ATG4C [K08342; EC 3.4.22.-]
- 113050925: ubiquitin-like-conjugating enzyme ATG3 isoform X1 [K08343]
- atg3 (113091533): ubiquitin-like-conjugating enzyme ATG3 [K08343]
- igbp1 (113049557): immunoglobulin-binding protein 1-like isoform X1 [K17606]
- 113054591: ubiquitin-like-conjugating enzyme ATG10 isoform X1 [K17888]
- 113070922: ubiquitin-like-conjugating enzyme ATG10 [K17888]
- 113110307: ubiquitin-like-conjugating enzyme ATG10 isoform X1 [K17888]
- 113058797: autophagy-related protein 16-1-like isoform X1 [K17890]
- 113080032: autophagy-related protein 16-like isoform X1 [K17890]
- 113045117: autophagy-related protein 2 homolog A-like [K17906]
- atg2b (113060541): autophagy-related protein 2 homolog B isoform X1 [K17906]
- atg2a (113113759): autophagy-related protein 2 homolog A-like isoform X1 [K17906]
- 113042614: autophagy-related protein 9A-like [K17907]
- 113050823: autophagy-related protein 9A-like [K17907]
- 113092840: autophagy-related protein 9A-like [K17907]
- 113092841: autophagy-related protein 9A-like isoform X1 [K17907]
- 113042481: WD repeat domain phosphoinositide-interacting protein 2-like isoform X1 [K17908]
- 113042656: WD repeat domain phosphoinositide-interacting protein 1-like isoform X1 [K17908]
- 113048385: WD repeat domain phosphoinositide-interacting protein 2-like isoform X1 [K17908]
- 113085599: WD repeat domain phosphoinositide-interacting protein 2-like [K17908]
- 113091967: WD repeat domain phosphoinositide-interacting protein 2-like isoform X1 [K17908]
- 113098975: WD repeat domain phosphoinositide-interacting protein 1-like isoform X1 [K17908]
- 113109924: autophagy-related protein 101-like [K19730]
